1-deoxy-D-xylulose 5-phosphate biosynthesis in Granulicella sibirica

Class: Metabolic intermediate biosynthesis. Proteins placed by automatic annotation (unreviewed entries).

Sub-pathway: 1-deoxy-D-xylulose 5-phosphate from D-glyceraldehyde 3-phosphate and pyruvate
Step 1 of 1: 1-deoxy-D-xylulose-5-phosphate synthase (EC 2.2.1.7). Genes: dxs (GRAN_0645, A0A4Q0T145)
  D-glyceraldehyde 3-phosphate + pyruvate + H(+) = 1-deoxy-D-xylulose 5-phosphate + CO2 [RHEA:12605]
